Carbohydrate-active enzymes of one genome, by CAZy family (JGI protein ids).
Glycoside Hydrolases (GH) in 106 proteins; GlycosylTransferases (GT) in 62 proteins; Polysaccharide Lyases (PL) in 7 proteins; Carbohydrate Esterases (CE) in 8 proteins; Auxiliary Activitys (AA) in 45 proteins; Carbohydrate-Binding Modules (CBM) in 16 proteins

GH2 (1): 814172
GH3 (12): 29146; 790086; 688024; 841817; 621486; 621098; 849858; 677218; 238492; 641052; 425453; 29846
GH5 (12): 711107; 751487; 404974; 755847; 772183; 732488; 393787; 681089; 321472; 66729; 637782; 62877
GH9 (1): 813116
GH13 (3): 748738; 808668; 773847
GH13+CBM20 (1): 821842
GH13+GH133 (1): 759555
GH13+GT5 (1): 750693
GH15 (5): 147724; 694746; 435874; 675712; 695915
GH15+CBM20 (1): 803789
GH16 (16): 497074; 754347; 460666; 14864; 792281; 827959; 719890; 317916; 727702; 639931; 446118; 641167; 796483; 624473; 638316; 440334
GH17 (3): 383937; 177944; 730039
GH18 (6): 161656; 474183; 699817; 809855; 690786; 623945
GH18+CBM5 (1): 626211
GH20 (1): 811375
GH23 (1): 680749
GH27 (1): 730839
GH31 (3): 767086; 198051; 723536
GH35 (2): 783471; 796209
GH37 (2): 178222; 752476
GH38 (4): 621030; 483173; 857382; 639226
GH45 (9): 744115; 744121; 744080; 669265; 486340; 486303; 631912; 631801; 728720
GH47 (3): 731985; 763532; 623580
GH63 (1): 33453
GH71 (1): 723295
GH72+CBM43 (1): 828039
GH79 (3): 678139; 621281; 708576
GH85 (1): 263406
GH128 (1): 717610
GH152 (1): 756049
GH195 (1): 736064
GHnc (4): 719468; 816266; 376497; 270236
GT1 (5): 672104; 799898; 381339; 450966; 754436
GT2 (11): 500651; 368404; 754574; 728891; 772312; 734735; 716119; 245741; 426839; 728448; 637427
GT3 (1): 782452
GT4 (4): 747946; 792096; 768743; 350639
GT8 (4): 125906; 629344; 734436; 632052
GT15 (3): 751388; 812354; 697171
GT20 (3): 808480; 695450; 702236
GT21 (1): 440292
GT22 (5): 734742; 809480; 712149; 688640; 779546
GT24 (1): 773930
GT31 (1): 628586
GT32 (1): 252937
GT33 (1): 852995
GT35 (1): 791137
GT39 (3): 760860; 718673; 811606
GT48 (2): 751504; 756175
GT49 (1): 625238
GT50 (1): 751713
GT57 (2): 634697; 256151
GT58 (1): 751875
GT59 (1): 793293
GT66 (1): 772427
GT69 (2): 766235; 639543
GT76 (1): 665943
GT90 (1): 754628
GTnc (3): 736519; 310123; 638285
PL8 (1): 738018
PL14 (4): 198358; 768736; 636378; 142821
PL35 (1): 737760
PL38 (1): 755324
CE4 (5): 643634; 744398; 715251; 422560; 783191
CE9 (2): 664284; 723967
CEnc (1): 689216
AA1 (13): 636063; 689493; 264099; 227246; 638129; 638157; 695448; 742371; 126523; 264549; 624069; 623336; 855568
AA2 (3): 380713; 389106; 627516
AA3 (14): 703045; 769797; 857919; 180595; 637253; 857995; 785872; 756746; 688680; 275253; 858155; 786712; 180337; 24099
AA5 (8): 839962; 689858; 602685; 320707; 639603; 791211; 840531; 811712
AA6 (1): 742622
AA9 (4): 191296; 767161; 192147; 655774
AA14 (2): 171651; 171655
CBM12 (1): 843948
CBM21 (5): 782724; 692901; 199364; 408139; 199443
CBM48 (1): 600286
CBM48+GH13 (1): 714866
CBM50 (2): 737533; 626632
CBM50+CBM50 (1): 707748
CBMnc (1): 675108

Name of this entry: Russula ochroleuca Prilba v1.0 (Rusoch1).